EMBL GEMs Nocardia thailandica NBRC 100428: Sterol Biosynthesis
Organism: Nocardia thailandica NBRC 100428
6 reactions and 3 genes.
The model file names no subsystems; reactions are grouped by the subsystem or pathway that their identifiers have in BiGG, VMH, KEGG or MetaCyc, so a group may be only a fragment of its pathway.

1. Mevalonate kinase  atp (MEVK1), EC 2.7.1.36
   ATP + R Mevalonate -> ADP + H+ + R 5 Phosphomevalonate  (cytosol)
   Genes: WP_083885484.1

2. Phosphomevalonate kinase (PMEVK), EC 2.7.4.2
   ATP + R 5 Phosphomevalonate -> ADP + R 5 Diphosphomevalonate  (cytosol)
   Genes: WP_043659880.1

3. Diphosphomevalonate decarboxylase (DPMVD), EC 4.1.1.33
   ATP + R 5 Diphosphomevalonate -> ADP + CO2 + Isopentenyl diphosphate + Phosphate  (cytosol)
   Genes: WP_052314422.1

4. Mevalonate kinase  ctp (MEVK2), EC 2.7.1.36
   CTP + R Mevalonate -> CDP + H+ + R 5 Phosphomevalonate  (cytosol)
   Genes: WP_083885484.1

5. Mevalonate kinase  gtp (MEVK3), EC 2.7.1.36
   GTP + R Mevalonate -> GDP + H+ + R 5 Phosphomevalonate  (cytosol)
   Genes: WP_083885484.1

6. Mevalonate kinase  utp (MEVK4), EC 2.7.1.36
   UTP + R Mevalonate -> H+ + UDP + R 5 Phosphomevalonate  (cytosol)
   Genes: WP_083885484.1

Genes: WP_052314422.1, WP_083885484.1, WP_043659880.1